Organism: Magnolia biondii
Source: MapMan bin assignment (PLAZA 5.0)

Genes assigned to this bin (6):
MBI15_g47428_MAGBIO, MBI01_g34164_MAGBIO, MBI04_g08944_MAGBIO, MBI13_g21677_MAGBIO, MBI14_g10259_MAGBIO, MBI15_g36011_MAGBIO

MapMan bin: Phytohormone action > brassinosteroid > perception and signal transduction > receptor complex > receptor protein kinase (BRI/BRL)
Identifier: 11.3.2.1.1
Parent bin: Phytohormone action > brassinosteroid > perception and signal transduction > receptor complex
